MapMan bin: Plant reproduction > flowering > autonomous floral-promotion pathway > flowering time factor (FVE)
Species: Beta vulgaris subsp. vulgaris
Database: MapMan bin assignment (MapMan store resource 534)
Identifier: 28.1.2.4
Parent bin: Plant reproduction > flowering > autonomous floral-promotion pathway

Genes assigned to this bin (2):
- bv7_176780_srgi
- bv_007100_uzfo
